Urea degradation in Herbidospora galbida

Class: Nitrogen metabolism. Proteins placed by automatic annotation (unreviewed entries).

Sub-pathway: CO(2) and NH(3) from urea (urease route)
Step 1 of 1: urease (EC 3.5.1.5). Genes: ureA (FDA94_11010, A0A4U3MHT9), ureC (FDA94_11020, A0A4U3MI34), ureB (FDA94_11015, A0A4U3MJZ4)
  urea + 2 H2O + H(+) = hydrogencarbonate + 2 NH4(+) [RHEA:20557]
